MapMan bin: Phytohormone action > jasmonic acid > biosynthesis > OPC-8:CoA oxidase (ACX1)
Species: Solanum lycopersicum
Database: MapMan bin assignment (PLAZA 5.0)
Identifier: 11.7.1.8
Parent bin: Phytohormone action > jasmonic acid > biosynthesis

Genes assigned to this bin (2):
- Acx1A (peroxisomal acyl-CoA oxidase 1A)
- Acx1B (peroxisomal acyl-CoA oxidase 1B)
